Organism: Vidua chalybeata. Proteins placed by automatic annotation (unreviewed entries).

Sub-pathway: nicotinamide D-ribonucleotide from 5-phospho-alpha-D-ribose 1-diphosphate and nicotinamide
Step 1 of 1: nicotinamide phosphoribosyltransferase (EC 2.4.2.12). Genes: Nampt (VIDCHA_R04739, A0A851KTP7)
  beta-nicotinamide D-ribonucleotide + diphosphate = 5-phospho-alpha-D-ribose 1-diphosphate + nicotinamide + H(+) [RHEA:16149]

Sub-pathway: nicotinate D-ribonucleotide from nicotinate
Step 1 of 1: nicotinate phosphoribosyltransferase (EC 6.3.4.21). Genes: Naprt (VIDCHA_R01593, A0A851L422)
  5-phospho-alpha-D-ribose 1-diphosphate + nicotinate + ATP + H2O = nicotinate beta-D-ribonucleotide + ADP + phosphate + diphosphate [RHEA:36163]

Sub-pathway: deamido-NAD(+) from nicotinate D-ribonucleotide
Step 1 of 1: nicotinate-nucleotide adenylyltransferase (EC 2.7.7.18); nicotinamide-nucleotide adenylyltransferase (EC 2.7.7.1). Genes: Nmnat3 (VIDCHA_R10429, A0A851KEH3), Nmnat1 (VIDCHA_R00461, A0A851KHR7), Nmnat2 (VIDCHA_R02231, A0A851L3L8)
  nicotinate beta-D-ribonucleotide + ATP + H(+) = deamido-NAD(+) + diphosphate [RHEA:22860]
  beta-nicotinamide D-ribonucleotide + ATP + H(+) = diphosphate + NAD(+) [RHEA:21360]

Not placed at a step:
Other members. Genes: Nadsyn1 (VIDCHA_R11831, A0A851K3Z9)

Pathway: NAD(+) biosynthesis (cofactor biosynthesis) in Vidua chalybeata.
